Protoporphyrin-IX biosynthesis in Paracoccus solventivorans

Class: Porphyrin-containing compound metabolism. Proteins placed by automatic annotation (unreviewed entries).

Sub-pathway: 5-aminolevulinate from glycine
Step 1 of 1: 5-aminolevulinate synthase (EC 2.3.1.37). Genes: SAMN05444389_103206 (A0A1M7FS72)
  succinyl-CoA + glycine + H(+) = 5-aminolevulinate + CO2 + CoA [RHEA:12921]

Sub-pathway: coproporphyrinogen-III from 5-aminolevulinate
Step 1 of 4: porphobilinogen synthase (EC 4.2.1.24). Genes: SAMN05444389_1131 (A0A1M7JMM0)
  2 5-aminolevulinate = porphobilinogen + 2 H2O + H(+) [RHEA:24064]
Step 2 of 4: hydroxymethylbilane synthase (EC 2.5.1.61). Genes: hemC (SAMN05444389_103256, A0A1M7FVL0)
  4 porphobilinogen + H2O = hydroxymethylbilane + 4 NH4(+) [RHEA:13185]
Step 4 of 4: uroporphyrinogen decarboxylase (EC 4.1.1.37). Genes: hemE (SAMN05444389_103255, A0A1M7FVJ7)
  uroporphyrinogen III + 4 H(+) = coproporphyrinogen III + 4 CO2 [RHEA:19865]

Sub-pathway: protoporphyrinogen-IX from coproporphyrinogen-III (AdoMet route)
Step 1 of 1: coproporphyrinogen dehydrogenase (EC 1.3.98.3). Genes: SAMN05444389_103238 (A0A1M7FUD7)
  coproporphyrinogen III + 2 S-adenosyl-L-methionine = protoporphyrinogen IX + 2 5'-deoxyadenosine + 2 L-methionine + 2 CO2 [RHEA:15425]

Sub-pathway: protoporphyrin-IX from protoporphyrinogen-IX
Step 1 of 1. Genes: SAMN05444389_104109 (A0A1M7GG50)
  protoporphyrinogen IX + 3 A = protoporphyrin IX + 3 AH2 [RHEA:62000]
